A KEGG organism pathway
Organism: Apis mellifera (honey bee) (Eukaryotes > Animals > Insects > Hymenoptera)
The steps and any description are KEGG's general ones. This genome's genes are matched to them by orthology.

Interactions and regulation (reference wiring, genes placed by orthology)
  Key: -> activation, -| inhibition, => induced expression, =| repressed expression, --- binding, -+- dissociation, ..> indirect effect, -/- lost interaction, ... state change.
  Pten -| Phosphatidylinositol-3,4,5-trisphosphate (dephosphorylation)
  Phosphatidylinositol-3,4,5-trisphosphate -> Pdk1
  Pdk1 -> Akt (phosphorylation)
  Akt -| the complex of gig + Tsc1 (phosphorylation)
  the complex of gig + Tsc1 -| Rheb
  Rheb -> the complex of raptor + Tor + PRAS40 + Lst8
  the complex of raptor + Tor + PRAS40 + Lst8 -> Tap42; 552549 [RPS6KB]
  the complex of raptor + Tor + PRAS40 + Lst8 -| Atg1; 551384 [ATG13] (phosphorylation)
  552549 [RPS6KB] -| chico (indirect effect)
  chico -> Pi3K92E/Pi3K21B
  Pi3K92E/Pi3K21B -> Phosphatidylinositol-3,4,5-trisphosphate (phosphorylation)
  Tap42 -> mts
  mts -| Atg1 (dephosphorylation)
  Atg1 -> 726497 [ATG2]; Atg17; 551384 [ATG13]; Atg6; 727634 [AMBRA1] (phosphorylation)
  Atg1 -> Atg14
  Atg1 --- Atg101
  551384 [ATG13] -> Atg9; Atg14; 551036 [VMP1]
  551384 [ATG13] --- Atg17; Atg101
  Atg17 -> Atg16
  551036 [VMP1] -> Atg6
  Atg6 -> 102656905 [NRBF2]; Pi3K59F
  102656905 [NRBF2] -> Pi3K59F
  Pi3K59F -> 1-Phosphatidyl-D-myo-inositol (phosphorylation)
  Atg14 -> 102656905 [NRBF2]
  Atg14 --- Atg6
  726497 [ATG2] --- Atg18a
  Atg18a -> Atg16
  727634 [AMBRA1] -> Atg6 (phosphorylation)
  727634 [AMBRA1] -> 551819 [TRAF6]
  551819 [TRAF6] -> Atg1 (ubiquitination)
  Ras85D/Ras64B/410415 [MRAS] -> Pdk1 (indirect effect)
  Dsor1 -> rl (phosphorylation)
  rl -> the complex of gig + Tsc1 (phosphorylation)
  Rab8 --- GDP
  Rab8 --- GTP
  Rab8 -> ref(2)P
  sima -> BNIP3 (indirect effect)
  BNIP3 -| Rheb
  the complex of RagA-B + RagC-D/isoform [RRAGC_D] -> the complex of raptor + Tor + PRAS40 + Lst8
  Lst8 --- Tor
  Lkb1 -> AMPKalpha (phosphorylation)
  AMPKalpha -> the complex of gig + Tsc1 (phosphorylation)
  AMPKalpha -| raptor (phosphorylation)
  raptor --- Tor
  413153 [CAMKK2] -> AMPKalpha (phosphorylation)
  413809 [MAP3K7] -> AMPKalpha (phosphorylation)
  Pka-C1/102653709 [PKA] -| AMPKalpha; Atg1; 551384 [ATG13]; Atg8a/411870 [MAP1LC] (phosphorylation)
  Pka-C1/102653709 [PKA] -> PRAS40 (phosphorylation)
  PRAS40 -| Tor; raptor
  TP53INP -> 551036 [VMP1]; Atg8a/411870 [MAP1LC]
  Syx17 -> Atg14
  410031 [SUPT20H] -> Atg9
  EndoB -> Uvrag; Atg9
  Uvrag -| Atg14 (indirect effect)
  Uvrag -> Rubicon; Atg6
  Rubicon -| Pi3K59F (indirect effect)
  Ire1 -> bsk (indirect effect)
  Gcn2 -> eIF2alpha (phosphorylation)
  411980 [DAPK] -> Atg6 (phosphorylation)
  725551 [HMGB1] -> Atg6
  Vps15 -> Pi3K59F
  413663 [MTMR3_4] -| 1-Phosphatidyl-1D-myo-inositol 3-phosphate (dephosphorylation)
  1-Phosphatidyl-1D-myo-inositol 3-phosphate -> Atg18a; 409941 [ZFYVE1]
  EDTP -| 1-Phosphatidyl-1D-myo-inositol 3-phosphate (dephosphorylation)
  Atg7 -> Atg12; Atg8a/411870 [MAP1LC]
  Atg12 --- Atg5
  Atg10 -> Atg12
  Atg16 --- the complex of Atg5 + Atg12
  the complex of Atg12 + Atg5 + Atg16 -> Atg3
  the complex of Atg12 + Atg5 + Atg16 -> Atg8a/411870 [MAP1LC] (indirect effect)
  Atg3 -> Atg8a/411870 [MAP1LC]
  Atg4a/Atg4b -> Atg8a/411870 [MAP1LC]
  Phosphatidylethanolamine --- Atg8a/411870 [MAP1LC]
  Atg8a/411870 [MAP1LC] --- ref(2)P
  Syx17 --- Snap29

Genes
  chico (408438): insulin receptor substrate 1-B isoform X1 [K16172]
  Pi3K92E (551500): phosphatidylinositol 4 [K00922; EC 2.7.1.153]
  Pi3K21B (408577): uncharacterized protein LOC408577 isoform X1 [K02649]
  Pdk1 (410732): 3-phosphoinositide-dependent protein kinase 1 isoform X3 [K06276; EC 2.7.11.1]
  Akt (413430): RAC serine/threonine-protein kinase [K04456; EC 2.7.11.1]
  Pten (411859): phosphatase and tensin-like [K01110; EC 3.1.3.16, 3.1.3.48, 3.1.3.67]
  Ras85D (410812): ras-like protein 1 [K07827]
  410415: ras-related protein M-Ras [K07831]
  Ras64B (409529): ras-like protein 2 isoform X2 [K07830]
  Dsor1 (409925): dual specificity mitogen-activated protein kinase kinase dSOR1 [K04368; EC 2.7.12.2]
  rl (409523): mitogen-activated protein kinase 1 isoform X2 [K04371; EC 2.7.11.24]
  sima (408852): uncharacterized protein LOC408852 isoform X1 [K08268]
  gig (412278): tuberin isoform X1 [K07207]
  Tsc1 (724223): hamartin isoform X1 [K07206]
  BNIP3 (409667): uncharacterized protein LOC409667 isoform X2 [K15464]
  Rheb (409036): GTP-binding protein Rheb homolog [K07208]
  raptor (551668): regulatory-associated protein of mTOR isoform X1 [K07204]
  Tor (409393): serine/threonine-protein kinase mTOR [K07203; EC 2.7.11.1]
  PRAS40 (551512): uncharacterized protein LOC551512 [K16184]
  Lst8 (409725): target of rapamycin complex subunit lst8 [K08266]
  552549: ribosomal protein S6 kinase beta-1 isoform X1 [K04688; EC 2.7.11.1]
  Tap42 (102656107): immunoglobulin-binding protein 1 [K17606]
  mts (550710): serine/threonine-protein phosphatase 2A catalytic subunit alpha isoform [K04382; EC 3.1.3.16]
  Atg1 (552571): serine/threonine-protein kinase unc-51 [K08269; EC 2.7.11.1]
  551384: autophagy-related protein 13 homolog isoform X2 [K08331]
  Atg101 (726197): autophagy-related protein 101 isoform X1 [K19730]
  Atg17 (408358): RB1-inducible coiled-coil protein 1 isoform X3 [K17589]
  726497: autophagy-related protein 2 homolog [K17906]
  Atg18a (552201): WD repeat domain phosphoinositide-interacting protein 2 isoform X2 [K17908]
  Atg9 (412115): autophagy-related protein 9A [K17907]
  410031: transcription factor SPT20 homolog isoform X1 [K21245]
  Rab8 (100576085): ras-related protein Rab-8A isoform X1 [K07901]
  ref(2)P (408686): sequestosome-1 [K14381]
  IKKepsilon (413493): inhibitor of nuclear factor kappa-B kinase subunit epsilon [K05410; EC 2.7.11.10]
  Rab1 (102654987): ras-related protein Rab-1A [K07874]
  RagA-B (724408): ras-related GTP-binding protein [K16185]
  RagC-D (551980): ras-related GTP-binding protein [K16186]
  isoform: X1 [K16186]
  Lkb1 (551198): serine/threonine-protein kinase STK11 isoform X2 [K07298; EC 2.7.11.1]
  AMPKalpha (409577): 5'-AMP-activated protein kinase catalytic subunit alpha-2 [K07198; EC 2.7.11.31]
  Pka-C1 (409791): cAMP-dependent protein kinase catalytic subunit [K04345; EC 2.7.11.11]
  102653709: cAMP-dependent protein kinase catalytic subunit-like [K04345; EC 2.7.11.11]
  bsk (409286): stress-activated protein kinase JNK isoform X1 [K04440; EC 2.7.11.24]
  Atg6 (408834): beclin-1-like protein isoform X2 [K08334]
  102656905: nuclear receptor-binding factor 2 [K21246]
  Vps15 (726562): phosphoinositide 3-kinase regulatory subunit 4 isoform X2 [K08333; EC 2.7.11.1]
  Pi3K59F (725770): phosphatidylinositol 3-kinase catalytic subunit type 3 isoform X1 [K00914; EC 2.7.1.137]
  Atg14 (412687): beclin 1-associated autophagy-related key regulator [K17889]
  727634: activating molecule in BECN1-regulated autophagy protein 1 isoform X2 [K17985]
  551819: TNF receptor-associated factor 6 [K03175; EC 2.3.2.27]
  TP53INP (725263): tumor protein p53-inducible nuclear protein 2 isoform X2 [K21247]
  551036: vacuole membrane protein 1 isoform X1 [K21248]
  Syx17 (410719): syntaxin-17 [K08491]
  Uvrag (100578537): UV radiation resistance-associated gene protein [K21249]
  EndoB (551100): endophilin-B1 isoform X1 [K11248]
  Rubicon (413668): run domain Beclin-1-interacting and cysteine-rich domain-containing protein [K19330]
  413153: uncharacterized protein LOC413153 isoform X2 [K07359; EC 2.7.11.17]
  413809: mitogen-activated protein kinase kinase kinase 7 isoform X2 [K04427; EC 2.7.11.25]
  Ire1 (408501): serine/threonine-protein kinase/endoribonuclease IRE1 isoform X1 [K08852; EC 2.7.11.1, 3.1.26.-]
  411980: death-associated protein kinase 1 isoform X1 [K08803; EC 2.7.11.1]
  725551: high mobility group protein DSP1 [K10802]
  Gcn2 (725088): eIF-2-alpha kinase GCN2 isoform X1 [K16196; EC 2.7.11.1]
  eIF2alpha (726500): eukaryotic translation initiation factor 2 subunit 1 [K03237]
  413663: myotubularin-related protein 4 [K18082; EC 3.1.3.48, 3.1.3.64, 3.1.3.95]
  EDTP (413411): myotubularin-related protein 14 [K18086; EC 3.1.3.64, 3.1.3.95]
  409941: zinc finger FYVE domain-containing protein 1 [K17603]
  Atg12 (113219359): autophagy protein 12-like isoform X1 [K08336]
  Atg5 (551057): autophagy protein 5 [K08339]
  Atg16 (725024): autophagy-related protein 16 isoform X1 [K17890]
  Atg7 (726637): ubiquitin-like modifier-activating enzyme atg7 isoform X1 [K08337]
  Atg10 (726781): ubiquitin-like-conjugating enzyme ATG10 isoform X1 [K17888]
  Atg3 (552315): ubiquitin-like-conjugating enzyme ATG3 [K08343]
  Atg8a (725184): gamma-aminobutyric acid receptor-associated protein [K08341]
  411870: microtubule-associated proteins 1A/1B light chain 3A [K10435]
  Atg4a (552197): cysteine protease ATG4B [K08342; EC 3.4.22.-]
  Atg4b (410257): cysteine protease ATG4C isoform X3 [K08342; EC 3.4.22.-]
  Lamp1 (409495): lysosome-associated membrane glycoprotein 1 [K06528]
  Rab7 (724873): ras-related protein Rab-7a [K07897; EC 3.6.5.2]
  Snap29 (552038): synaptosomal-associated protein 29 [K08509]
  409341: lysosomal aspartic protease [K01379; EC 3.4.23.5]
  [EC:3.4.23.5]
  552756: cathepsin L1 [K01365; EC 3.4.22.15]

Compounds on the reference map, across all species
GDP; GTP; Phosphatidylethanolamine; 1-Phosphatidyl-D-myo-inositol; 1-Phosphatidyl-1D-myo-inositol 3-phosphate; Phosphatidylinositol-3,4,5-trisphosphate

This pathway is Autophagy - animal - Apis mellifera (honey bee).
KEGG pathway ame04140
Class: Cellular Processes > Transport and catabolism

Autophagy (or macroautophagy) is a cellular catabolic pathway involving in protein degradation, organelle turnover, and non-selective breakdown of cytoplasmic components, which is evolutionarily conserved among eukaryotes and exquisitely regulated. This progress initiates with production of the autophagosome, a double-membrane intracellular structure of reticular origin that engulfs cytoplasmic contents and ultimately fuses with lysosomes for cargo degradation. Autophagy is regulated in response to extra- or intracellular stress and signals such as starvation, growth factor deprivation and ER stress. Constitutive level of autophagy plays an important role in cellular homeostasis and maintains quality control of essential cellular components.

Related pathways
  Protein processing in endoplasmic reticulum; Lysosome; mTOR signaling pathway
